A KEGG organism pathway
Organism: Bacillus kandeliae (Prokaryotes > Bacteria > Bacilli > Bacillus)
The steps and any description are KEGG's general ones. This genome's genes are matched to them by orthology.
Only part of this genome's gene assignments is listed here.

[Reaction sequence 1]
1) Glycine + Lipoylprotein <=> [Protein]-S8-aminomethyldihydrolipoyllysine + CO2 (R03425, EC 1.4.4.2). Catalysed by glycine cleavage system P protein (glycine dehydrogenase) subunit 1: gcvPA (WDJ61_12160), gcvPA (WDJ61_15220).
2) [Protein]-S8-aminomethyldihydrolipoyllysine + Tetrahydrofolate <=> Dihydrolipoylprotein + 5,10-Methylenetetrahydrofolate + Ammonia (R04125, EC 2.1.2.10). Catalysed by glycine cleavage system T protein (aminomethyltransferase): gcvT (WDJ61_12165).
3) Dihydrolipoylprotein <=> Lipoylprotein. Dihydrolipoylprotein + NAD+ <=> Lipoylprotein + NADH + H+ (R03815, EC 1.8.1.4). Catalysed by dihydrolipoyl dehydrogenase: lpdA (WDJ61_06100), lpdA (WDJ61_11955).
4) From the substrate of step 2: Glycine + Tetrahydrofolate => Ammonia + 5,10-Methylenetetrahydrofolate. Glycine + Tetrahydrofolate + NAD+ <=> 5,10-Methylenetetrahydrofolate + Ammonia + CO2 + NADH + H+ (R01221, EC 1.4.1.27). Catalysed by glycine cleavage system P protein (glycine dehydrogenase) subunit 1: gcvPA; dihydrolipoyl dehydrogenase: lpdA; glycine cleavage system T protein (aminomethyltransferase): gcvT; glycine cleavage system H protein: gcvH (WDJ61_14780).

[Reaction sequence 2 (genes listed for only part of it)]
1) Octanoyl-[acp] => [Lipoyl-carrier protein E2]-N6-octanoyl-L-lysine. Reaction R12427.
2) [Lipoyl-carrier protein E2]-N6-octanoyl-L-lysine => Enzyme N6-(dihydrolipoyl)lysine. [Lipoyl-carrier protein E2]-N6-octanoyl-L-lysine + [Fe-S] cluster scaffold protein carrying a [4Fe-4S]2+ cluster + 2 S-Adenosyl-L-methionine + 2 Reduced [2Fe-2S] ferredoxin + 8 H+ <=> Enzyme N6-(dihydrolipoyl)lysine + [Fe-S] cluster scaffold protein + 2 Hydrogen sulfide + 4 Fe2+ + 2 L-Methionine + 2 5'-Deoxyadenosine + 2 Oxidized [2Fe-2S] ferredoxin (R12423, EC 2.8.1.8). Catalysed by lipoyl synthase: lipA (WDJ61_14635).
3) From the substrate of step 1: Octanoyl-[acp] => [Glycine cleavage system H]-N6-octanoyl-L-lysine. Reaction R12428.
4) [Glycine cleavage system H]-N6-octanoyl-L-lysine => Dihydrolipoylprotein. [Glycine cleavage system H]-N6-octanoyl-L-lysine + [Fe-S] cluster scaffold protein carrying a [4Fe-4S]2+ cluster + 2 S-Adenosyl-L-methionine + 2 Reduced [2Fe-2S] ferredoxin + 8 H+ <=> Dihydrolipoylprotein + [Fe-S] cluster scaffold protein + 2 Hydrogen sulfide + 4 Fe2+ + 2 L-Methionine + 2 5'-Deoxyadenosine + 2 Oxidized [2Fe-2S] ferredoxin (R12424, EC 2.8.1.8). Catalysed by lipoyl synthase: lipA.

[Further reactions]
  Pyruvate + Thiamin diphosphate => 2-(alpha-Hydroxyethyl)thiamine diphosphate. Pyruvate + Thiamin diphosphate <=> 2-(alpha-Hydroxyethyl)thiamine diphosphate + CO2 (R00014, EC 1.2.4.1). Catalysed by pyruvate dehydrogenase E1 component subunit alpha: pdhA (WDJ61_06085).
  2-(alpha-Hydroxyethyl)thiamine diphosphate + Enzyme N6-(lipoyl)lysine <=> [Dihydrolipoyllysine-residue acetyltransferase] S-acetyldihydrolipoyllysine + Thiamin diphosphate (R03270, EC 1.2.4.1). Catalysed by pyruvate dehydrogenase E1 component subunit alpha: pdhA.
  Enzyme N6-(dihydrolipoyl)lysine <=> Enzyme N6-(lipoyl)lysine. Enzyme N6-(dihydrolipoyl)lysine + NAD+ <=> Enzyme N6-(lipoyl)lysine + NADH + H+ (R07618, EC 1.8.1.4). Catalysed by dihydrolipoyl dehydrogenase: lpdA.
  [Dihydrolipoyllysine-residue succinyltransferase] S-glutaryldihydrolipoyllysine => Enzyme N6-(dihydrolipoyl)lysine + Glutaryl-CoA. Glutaryl-CoA + Enzyme N6-(dihydrolipoyl)lysine <=> CoA + [Dihydrolipoyllysine-residue succinyltransferase] S-glutaryldihydrolipoyllysine (R02571, EC 2.3.1.61). Catalysed by 2-oxoglutarate dehydrogenase E2 component (dihydrolipoamide succinyltransferase): odhB (WDJ61_09090).
  [Dihydrolipoyllysine-residue succinyltransferase] S-succinyldihydrolipoyllysine => Succinyl-CoA + Enzyme N6-(dihydrolipoyl)lysine. Succinyl-CoA + Enzyme N6-(dihydrolipoyl)lysine <=> CoA + [Dihydrolipoyllysine-residue succinyltransferase] S-succinyldihydrolipoyllysine (R02570, EC 2.3.1.61). Catalysed by 2-oxoglutarate dehydrogenase E2 component (dihydrolipoamide succinyltransferase): odhB.

The pathway described above: Lipoic acid metabolism - Bacillus kandeliae
KEGG pathway bkn00785
Class: Metabolism > Metabolism of cofactors and vitamins

[Modules complete in this genome]
  Lipoic acid biosynthesis, animals and bacteria, octanoyl-ACP => dihydrolipoyl-H => dihydrolipoyl-E2 (M00883)
